Pyridoxal 5'-phosphate salvage pathway

Organism: Oryza sativa Indica Group
Source: Plant Reactome R-OSI-1119534; GO: pyridoxal 5'-phosphate salvage (GO:0009443)

Inferred computationally, by protein orthology, from the curated rice pathway; names of forms and residue numbers follow that pathway's proteins.

Part of: Cofactor biosyntheses

Steps, following the curated links (steps without a link are placed after those that make their inputs):

Step 1. ATP+pyridoxamine->ADP+pyridoxamine 5'-phosphate
Inputs: ATP + PXA
Outputs: PXAP + ADP
Compartment: cytosol
Catalysed by: BGIOSGA037738, pyridoxal kinase activity (EC 2.7.1.35)
Where:
  PXA = pyridoxamine
  PXAP = pyridoxamine 5'-phosphate
Leads to: step 2

Step 2. Pyridoxamine-phosphate oxidase
Inputs: PXAP + H2O + O2
Outputs: H2O2 + NH3 + PXLP
Compartment: cytosol
Catalysed by: pyridoxal 5'-phosphate synthase, pyridoxamine phosphate oxidase activity (EC 1.4.3.5)
Where:
  PXLP = pyridoxal 5'-phosphate(2-)
  pyridoxal 5'-phosphate synthase = any of BGIOSGA011710, BGIOSGA007538, BGIOSGA032036

Step 3. pyridoxal 5'-phosphate synthase
Inputs: PDXP + O2
Outputs: H2O2 + PXLP
Compartment: cytosol
Catalysed by: pyridoxal 5'-phosphate synthase, pyridoxamine phosphate oxidase activity (EC 1.4.3.5)
Where:
  PDXP = pyridoxine 5'-phosphate

Step 4. Pyridoxal kinase
Inputs: ATP + PXL
Outputs: ADP + PXLP
Compartment: cytosol
Catalysed by: BGIOSGA037738, pyridoxal kinase activity (EC 2.7.1.35)
Where:
  PXL = pyridoxal

Participating genes (4): BGIOSGA007538, BGIOSGA011710, BGIOSGA032036, BGIOSGA037738